Organism: Zostera marina
Source: MapMan bin assignment (PLAZA 5.0)

Genes assigned to this bin (1):
- Zosma06g11740

MapMan bin: RNA biosynthesis > RNA polymerase I-dependent transcription > transcription termination factor (TTF1)
Identifier: 15.2.6
Parent bin: RNA biosynthesis > RNA polymerase I-dependent transcription
